AMP biosynthesis via salvage pathway in Rhodotorula toruloides

Class: Purine metabolism. Proteins placed by automatic annotation (unreviewed entries).

Sub-pathway: AMP from adenine
Step 1 of 1: adenine phosphoribosyltransferase (EC 2.4.2.7). Genes: FGENESH: predicted gene_8.435 (BN2166_0045800, A0A0K3CG70)
  AMP + diphosphate = 5-phospho-alpha-D-ribose 1-diphosphate + adenine [RHEA:16609]

Sub-pathway: AMP from adenosine
Step 1 of 1: adenosine kinase (EC 2.7.1.20). Genes: FGENESH: predicted gene_1.17 (BN2166_0000170, A0A0K3CAI2)
  adenosine + ATP = AMP + ADP + H(+) [RHEA:20824]
